Path2Models BMID000000141771: Sphingolipid metabolism
Organism: Ashbya gossypii (strain ATCC 10895 / CBS 109.51 / FGSC 9923 / NRRL Y-1056)
14 reactions and 11 genes.
The model assigns no subsystems; reactions are grouped by the KEGG pathway of their KEGG reaction, so a group may be only a fragment of its pathway. Arrows are two-way because the pipeline did not curate directions.

1. 3-sn-phosphatidate phosphohydrolase, EC 3.1.3.-, 3.1.3.4
   H2O + (2S,3R)-2-azaniumyl-3-hydroxyoctadecyl phosphate <=> sphinganine + phosphate  (intracellular)
   Genes: YSR3 [AGOS_ACR259W]

2. N-acylsphingosine amidohydrolase, EC 3.5.1.23
   H2O + N-acyl-sphinganine <=> sphinganine + fatty acid anion  (intracellular)
   Genes: YDC1 [AGOS_AGR199W]

3. Phytoceramide amidohydrolase, EC 3.5.1.23
   H2O + N-acyl-4-hydroxysphinganine <=> fatty acid anion + 4-hydroxysphinganine  (intracellular)
   Genes: AGOS_ABR009W or AGOS_ADL206W

4. acyl-CoA: phytosphingosine N-acyltransferase, EC 2.3.1.24
   CoA + N-acyl-4-hydroxysphinganine <=> acyl-CoA + 4-hydroxysphinganine  (intracellular)
   Genes: AGOS_ABR009W or AGOS_ADL206W

5. acyl-CoA:sphingosine N-acyltransferase, EC 2.3.1.24
   H(+) + CoA + N-acyl-sphinganine <=> sphinganine + acyl-CoA  (intracellular)
   Genes: AGOS_ABR009W or AGOS_ADL206W

6. Sphinganine, NADPH: oxygen oxidoreductase (4-hydroxylating), EC 1.14.-.-, 1.14.13.169
   H2O + NADP(+) + 4-hydroxysphinganine <=> H(+) + sphinganine + dioxygen + NADPH  (intracellular)
   Genes: SUR2 [AGOS_AAL066W]

7. R06519, EC 1.14.-.-
   AH2 + dioxygen + N-acyl-sphinganine <=> N-acylsphingosine + 2 H2O + an oxidized electron acceptor  (intracellular)
   Genes: AGOS_AGR025W

8. UDP-glucose:N-acylsphingosine D-glucosyltransferase, EC 2.4.1.80
   H(+) + UDP + beta-D-glucosyl-(1<->1)-ceramide <=> N-acylsphingosine + UDP-D-glucose(2-)  (intracellular)
   Genes: AGOS_ACR207W

9. D-Glucosyl-N-acylsphingosine glucohydrolase, EC 3.2.1.45, 3.2.1.62
   H2O + beta-D-glucosyl-(1<->1)-ceramide <=> N-acylsphingosine + D-glucopyranose  (intracellular)
   Genes: AGOS_ACR207W

10. Dihydroceramide, NADPH: oxygen oxidoreductase (4-hydroxylating)
   H2O + NADP(+) + N-acyl-4-hydroxysphinganine <=> H(+) + dioxygen + NADPH + N-acyl-sphinganine  (intracellular)
   Genes: SUR2 [AGOS_AAL066W]

11. Sphinganine:NADP+ 3-oxidoreductase, EC 1.1.1.102
   H(+) + 3-dehydro-D-sphinganine + NADPH <=> sphinganine + NADP(+)  (intracellular)
   Genes: TSC10 [AGOS_AEL164C]

12. ATP:sphinganine 1-phosphotransferase, EC 2.7.1.91
   H(+) + (2S,3R)-2-azaniumyl-3-hydroxyoctadecyl phosphate + ADP <=> ATP + sphinganine  (intracellular)
   Genes: AGOS_AGR256W

13. Palmitoyl-CoA:L-serine C-palmitoyltransferase (decarboxylating), EC 2.3.1.50
   H(+) + L-serine + palmitoyl-CoA <=> CoA + CO(2) + 3-dehydro-D-sphinganine  (intracellular)
   Genes: LCB1 [AGOS_ABR145C] or LCB2 [AGOS_AGR127C]

14. ATP:sphingosine 1-phosphotransferase, EC 2.7.1.91
   H(+) + sphingosine 1-phosphate + ADP <=> sphingosine(1+) + ATP  (intracellular)
   Genes: AGOS_AGR256W

Genes: YDC1, YSR3, AGOS_ABR009W, AGOS_ADL206W, AGOS_AGR025W, SUR2, LCB1, LCB2, TSC10, AGOS_ACR207W, AGOS_AGR256W